Riboflavin biosynthesis in Sulfurifustis variabilis

Class: Cofactor biosynthesis. Proteins placed by automatic annotation (unreviewed entries).

Sub-pathway: 2-hydroxy-3-oxobutyl phosphate from D-ribulose 5-phosphate
Step 1 of 1: 3,4-dihydroxy-2-butanone-4-phosphate synthase (EC 4.1.99.12). Genes: ribB (SVA_2104, A0A1B4V548)
  D-ribulose 5-phosphate = (2S)-2-hydroxy-3-oxobutyl phosphate + formate + H(+) [RHEA:18457]

Sub-pathway: 5-amino-6-(D-ribitylamino)uracil from GTP
Step 2 of 4: diaminohydroxyphosphoribosylaminopyrimidine deaminase (EC 3.5.4.26); 5-amino-6-(5-phosphoribosylamino)uracil reductase (EC 1.1.1.193). Genes: SVA_2108 (A0A1B4V551)
  2,5-diamino-6-hydroxy-4-(5-phosphoribosylamino)-pyrimidine + H2O + H(+) = 5-amino-6-(5-phospho-D-ribosylamino)uracil + NH4(+) [RHEA:21868]
  5-amino-6-(5-phospho-D-ribitylamino)uracil + NADP(+) = 5-amino-6-(5-phospho-D-ribosylamino)uracil + NADPH + H(+) [RHEA:17845]

Sub-pathway: riboflavin from 2-hydroxy-3-oxobutyl phosphate and 5-amino-6-(D-ribitylamino)uracil
Step 1 of 2: 6,7-dimethyl-8-ribityllumazine synthase (EC 2.5.1.78). Genes: ribH (SVA_2103, A0A1B4V5D7)
  (2S)-2-hydroxy-3-oxobutyl phosphate + 5-amino-6-(D-ribitylamino)uracil = 6,7-dimethyl-8-(1-D-ribityl)lumazine + phosphate + 2 H2O + H(+) [RHEA:26152]
